L-leucine biosynthesis in Idiomarina ramblicola

Class: Amino-acid biosynthesis. Proteins placed by automatic annotation (unreviewed entries).

Sub-pathway: L-leucine from 3-methyl-2-oxobutanoate
Step 4 of 4: branched-chain-amino-acid transaminase (EC 2.6.1.42). Genes: CWI78_02025 (A0A432Z5T0)
  L-isoleucine + 2-oxoglutarate = (S)-3-methyl-2-oxopentanoate + L-glutamate [RHEA:24801]
  L-leucine + 2-oxoglutarate = 4-methyl-2-oxopentanoate + L-glutamate [RHEA:18321]
  L-valine + 2-oxoglutarate = 3-methyl-2-oxobutanoate + L-glutamate [RHEA:24813]
